MapMan bin: Photosynthesis > calvin cycle > ribose 5-phosphate isomerase
Species: Actinidia chinensis
Database: MapMan bin assignment (PLAZA 5.0)
Identifier: 1.2.9
Parent bin: Photosynthesis > calvin cycle

Genes assigned to this bin (1):
- Actinidia05772
